Pathway: Other glycan degradation - Rhizobium jaguaris
KEGG pathway rjg00511
Organism: Rhizobium jaguaris (Prokaryotes > Bacteria > Alphaproteobacteria > Rhizobium)
Derived from the reference map by orthology, which does not show that the pathway is active here.
Class: Metabolism > Glycan biosynthesis and metabolism

Genes
* CCGE525_21015: beta-galactosidase [K01190; EC 3.2.1.23]
* CCGE525_29655: glycoside hydrolase family 2 protein [K01190; EC 3.2.1.23]
* CCGE525_01800: beta-N-acetylhexosaminidase [K12373; EC 3.2.1.52]
* CCGE525_30870: alpha-mannosidase [K01191; EC 3.2.1.24]
* CCGE525_11445: glycoside hydrolase family 2 protein [K01192; EC 3.2.1.25]
* CCGE525_30775: glycoside hydrolase family 2 protein [K01192; EC 3.2.1.25]
